Organism: Sphingomonas zeae. Proteins placed by automatic annotation (unreviewed entries).

Member: 3-hydroxyacyl-CoA dehydrogenase (EC 1.1.1.35). Genes: HP438_03580 (A0A7Y6EFS3)
  a (3S)-3-hydroxyacyl-CoA + NAD(+) = a 3-oxoacyl-CoA + NADH + H(+) [RHEA:22432]
Other members. Genes: HP438_09575 (A0A7Y6EFD5)

Pathway: fatty acid beta-oxidation (lipid metabolism) in Sphingomonas zeae.
